LPS lipid A biosynthesis in Modestobacter caceresii

Class: Bacterial outer membrane biogenesis. Proteins placed by automatic annotation (unreviewed entries).

Member: glucosamine-1-phosphate N-acetyltransferase (EC 2.3.1.157); UDP-N-acetylglucosamine diphosphorylase (EC 2.7.7.23). Genes: glmU (IN07_23395, A0A098Y1W6)
  alpha-D-glucosamine 1-phosphate + acetyl-CoA = N-acetyl-alpha-D-glucosamine 1-phosphate + CoA + H(+) [RHEA:13725]
  N-acetyl-alpha-D-glucosamine 1-phosphate + UTP + H(+) = UDP-N-acetyl-alpha-D-glucosamine + diphosphate [RHEA:13509]
